Biotin biosynthesis in Gallionella capsiferriformans ES-2

Class: Cofactor biosynthesis. Proteins placed by automatic annotation (unreviewed entries).

Sub-pathway: 7,8-diaminononanoate from 8-amino-7-oxononanoate (SAM route)
Step 1 of 1: adenosylmethionine--8-amino-7-oxononanoate transaminase (EC 2.6.1.62). Genes: bioA (Galf_2638, D9SCQ3)
  (8S)-8-amino-7-oxononanoate + S-adenosyl-L-methionine = S-adenosyl-4-methylsulfanyl-2-oxobutanoate + (7R,8S)-7,8-diammoniononanoate [RHEA:16861]

Sub-pathway: biotin from 7,8-diaminononanoate
Step 1 of 2: dethiobiotin synthase (EC 6.3.3.3). Genes: bioD (Galf_0248, D9SJ17)
  (7R,8S)-7,8-diammoniononanoate + CO2 + ATP = (4R,5S)-dethiobiotin + ADP + phosphate + 3 H(+) [RHEA:15805]
Step 2 of 2: biotin synthase (EC 2.8.1.6). Genes: bioB (Galf_0244, D9SJ13)
  (4R,5S)-dethiobiotin + (sulfur carrier)-SH + 2 reduced [2Fe-2S]-[ferredoxin] + 2 S-adenosyl-L-methionine = (sulfur carrier)-H + biotin + 2 5'-deoxyadenosine + 2 L-methionine + 2 oxidized [2Fe-2S]-[ferredoxin] [RHEA:22060]

Not placed at a step:
Member: 8-amino-7-oxononanoate synthase (EC 2.3.1.47). Genes: bioF (Galf_0245, D9SJ14)
  6-carboxyhexanoyl-[ACP] + L-alanine + H(+) = (8S)-8-amino-7-oxononanoate + holo-[ACP] + CO2 [RHEA:42288]
Member: pimeloyl-[acyl-carrier protein] methyl ester esterase (EC 3.1.1.85). Genes: bioH (Galf_0246, D9SJ15)
  6-carboxyhexanoyl-[ACP] methyl ester + H2O = 6-carboxyhexanoyl-[ACP] + methanol + H(+) [RHEA:42700]
